CDP-diacylglycerol biosynthesis in Turnix velox

Class: Phospholipid metabolism. Proteins placed by automatic annotation (unreviewed entries).

Sub-pathway: CDP-diacylglycerol from sn-glycerol 3-phosphate
Step 3 of 3: phosphatidate cytidylyltransferase (EC 2.7.7.41). Genes: Cds2 (TURVEL_R08857, A0A7L3L4M4)
  a 1,2-diacyl-sn-glycero-3-phosphate + CTP + H(+) = a CDP-1,2-diacyl-sn-glycerol + diphosphate [RHEA:16229]
  1,2-di-(9Z,12Z-octadecadienoyl)-sn-glycero-3-phosphate + CTP + H(+) = 1,2-di-(9Z,12Z-octadecadienoyl)-sn-glycero-3-cytidine-5'-diphosphate + diphosphate [RHEA:45672]
  1,2-di-(5Z,8Z,11Z,14Z)-eicosatetraenoyl-sn-glycero-3-phosphate + CTP + H(+) = 1,2-di-(5Z,8Z,11Z,14Z-eicosatetraenoyl)-sn-glycero-3-cytidine-5'-diphosphate + diphosphate [RHEA:45656]
  1-octadecanoyl-2-(5Z,8Z,11Z,14Z-eicosatetraenoyl)-sn-glycero-3-phosphate + CTP + H(+) = 1-octadecanoyl-2-(5Z,8Z,11Z,14Z-eicosatetraenoyl)-sn-glycero-3-cytidine-5'-diphosphate + diphosphate [RHEA:45648]
  1-octadecanoyl-2-(9Z,12Z-octadecadienoyl)-sn-glycero-3-phosphate + CTP + H(+) = 1-octadecanoyl-2-(9Z,12Z-octadecadienoyl)-sn-glycero-3-cytidine-5'-diphosphate + diphosphate [RHEA:45660]
  1-octadecanoyl-2-(9Z-octadecenoyl)-sn-glycero-3-phosphate + CTP + H(+) = 1-octadecanoyl-2-(9Z-octadecenoyl)-sn-glycero-3-cytidine-5'-diphosphate + diphosphate [RHEA:45664]
  1-octadecanoyl-2-(4Z,7Z,10Z,13Z,16Z,19Z-docosahexaenoyl)-sn-glycero-3-phosphate + CTP + H(+) = 1-octadecanoyl-2-(4Z,7Z,10Z,13Z,16Z,19Z-docosahexaenoyl)-sn-glycero-3-cytidine-5'-diphosphate + diphosphate [RHEA:45668]
  1,2-di-(9Z-octadecenoyl)-sn-glycero-3-phosphate + CTP + H(+) = 1,2-di-(9Z-octadecenoyl)-sn-glycero-3-cytidine-5'-diphosphate + diphosphate [RHEA:45676]
  1-hexadecanoyl-2-(5Z,8Z,11Z,14Z-eicosatetraenoyl)-sn-glycero-3-phosphate + CTP + H(+) = 1-hexadecanoyl-2-(5Z,8Z,11Z,14Z-eicosatetraenoyl)-sn-glycero-3-cytidine-5'-diphosphate + diphosphate [RHEA:45652]

Not placed at a step:
Other members. Genes: Tamm41 (TURVEL_R04915, A0A7L3LUD2), Cds1 (TURVEL_R02273, A0A7L3M1M5)
